Glyoxylate cycle in Streptomonospora nanhaiensis

Class: Carbohydrate metabolism. Proteins placed by automatic annotation (unreviewed entries).

Sub-pathway: (S)-malate from isocitrate
Step 2 of 2: malate synthase (EC 2.3.3.9). Genes: HNR12_001731 (A0A853BL72)
  glyoxylate + acetyl-CoA + H2O = (S)-malate + CoA + H(+) [RHEA:18181]
